A KEGG organism pathway
Organism: Nicotiana attenuata (coyote tobacco) (Eukaryotes > Plants > Eudicots > Nightshade family)
Derived from the reference map by orthology, which does not show that the pathway is active here.

[Genes]
109211938: polyubiquitin [K08770]
109210540: polyubiquitin 4 [K08770]
109210367: polyubiquitin [K08770]
109230783: polyubiquitin [K08770]
109205701: polyubiquitin-like [K08770]
109230009: polyubiquitin-like [K08770]
109243941: polyubiquitin [K08770]
109207876: ubiquitin-60S ribosomal protein L40 [K02927]
109219428: ubiquitin-60S ribosomal protein L40 [K02927]
109213076: ubiquitin-60S ribosomal protein L40 [K02927]
109216199: ubiquitin-60S ribosomal protein L40 [K02927]
109213007: ubiquitin-60S ribosomal protein L40 [K02927]
109229849: ubiquitin-40S ribosomal protein S27a [K02977]
109235714: ubiquitin-40S ribosomal protein S27a-like [K02977]
109215484: ubiquitin-40S ribosomal protein S27a [K02977]
109229709: ubiquitin-activating enzyme E1 1-like [K03178; EC 6.2.1.45]
109214530: ubiquitin-activating enzyme E1 1-like isoform X1 [K03178; EC 6.2.1.45]
109244816: SUMO-activating enzyme subunit 1B-1-like [K10684; EC 6.2.1.45]
109213923: SUMO-activating enzyme subunit 2 [K10685; EC 6.2.1.45]
109212959: NEDD8-activating enzyme E1 catalytic subunit [K10686; EC 6.2.1.64]
109216683: ubiquitin-conjugating enzyme E2 2 [K10573; EC 2.3.2.23]
109223711: ubiquitin-conjugating enzyme E2 2-like [K10573; EC 2.3.2.23]
109245034: ubiquitin-conjugating enzyme E2 2-like [K10573; EC 2.3.2.23]
109236793: ubiquitin-conjugating enzyme E2 2-like isoform X1 [K10573; EC 2.3.2.23]
109217441: ubiquitin-conjugating enzyme E2 2 [K10573; EC 2.3.2.23]
109233175: ubiquitin-conjugating enzyme E2 20-like [K06688; EC 2.3.2.23]
109218961: ubiquitin-conjugating enzyme E2 10-like [K06689; EC 2.3.2.23]
109232817: SUMO-conjugating enzyme UBC9-like [K06689; EC 2.3.2.23]
109235524: ubiquitin-conjugating enzyme E2-17 kDa-like [K06689; EC 2.3.2.23]
109242505: ubiquitin-conjugating enzyme E2 28-like [K06689; EC 2.3.2.23]
109231975: ubiquitin-conjugating enzyme E2 5B-like [K06689; EC 2.3.2.23]
109229408: ubiquitin-conjugating enzyme E2-17 kDa-like [K06689; EC 2.3.2.23]
109220440: ubiquitin-conjugating enzyme E2 28 [K06689; EC 2.3.2.23]
109239058: ubiquitin-conjugating enzyme E2-17 kDa-like [K06689; EC 2.3.2.23]
109228620: ubiquitin-conjugating enzyme E2 28-like [K06689; EC 2.3.2.23]
109215078: ubiquitin-conjugating enzyme E2 28-like [K06689; EC 2.3.2.23]
109223496: SUMO-conjugating enzyme UBC9-like [K06689; EC 2.3.2.23]
109214113: ubiquitin-conjugating enzyme E2-17 kDa [K06689; EC 2.3.2.23]
109238630: constitutive photomorphogenesis protein 10 [K20217; EC 2.3.2.23]
109228328: ubiquitin-conjugating enzyme E2 7-like [K10575; EC 2.3.2.23]
109231112: ubiquitin-conjugating enzyme E2 7 [K10575; EC 2.3.2.23]
109217599: ubiquitin-conjugating enzyme E2 7-like [K10575; EC 2.3.2.23]
109211724: ubiquitin-conjugating enzyme E2-23 kDa-like [K10576; EC 2.3.2.23]
109218169: ubiquitin-conjugating enzyme E2-23 kDa-like [K10576; EC 2.3.2.23]
109208626: ubiquitin-conjugating enzyme E2 4-like [K10576; EC 2.3.2.23]
109231093: ubiquitin-conjugating enzyme E2-23 kDa-like [K10576; EC 2.3.2.23]
109240603: SUMO-conjugating enzyme SCE1-like [K10577]
109205117: SUMO-conjugating enzyme SCE1-like [K10577]
109225700: SUMO-conjugating enzyme SCE1-like [K10577]
109205214: SUMO-conjugating enzyme SCE1 [K10577]
109211877: SUMO-conjugating enzyme SCE1-like isoform X1 [K10577]
109213043: SUMO-conjugating enzyme SCE1-like [K10577]
109219006: ubiquitin-conjugating enzyme E2 10 [K10577]
109206575: ubiquitin-conjugating enzyme E2 32 [K10578; EC 2.3.2.23]
109223978: ubiquitin-conjugating enzyme E2 34-like [K04554; EC 2.3.2.23]
109229048: ubiquitin-conjugating enzyme E2 34-like [K04554; EC 2.3.2.23]
109226904: ubiquitin-conjugating enzyme E2 27 [K04649; EC 2.3.2.23]
109210082: NEDD8-conjugating enzyme Ubc12 [K10579; EC 2.3.2.34]
109210830: probable NEDD8-conjugating enzyme Ubc12-like [K10579; EC 2.3.2.34]
109214112: NEDD8-conjugating enzyme Ubc12-like [K10579; EC 2.3.2.34]
109230719: ubiquitin-conjugating enzyme E2 36 [K10580; EC 2.3.2.23]
109229183: ubiquitin-conjugating enzyme E2 35 [K10580; EC 2.3.2.23]
109211665: probable ubiquitin-conjugating enzyme E2 23 [K10581; EC 2.3.2.24]
109213921: putative ubiquitin-conjugating enzyme E2 38 [K10581; EC 2.3.2.24]
109226650: uncharacterized protein LOC109226650 [K10581; EC 2.3.2.24]
109208746: probable ubiquitin-conjugating enzyme E2 24 [K10581; EC 2.3.2.24]
109230736: probable ubiquitin-conjugating enzyme E2 26 [K10581; EC 2.3.2.24]
109217559: putative ubiquitin-conjugating enzyme E2 38 [K10581; EC 2.3.2.24]
109207502: ubiquitin-conjugating enzyme E2 22 [K10583; EC 2.3.2.23]
109241316: probable ubiquitin-conjugating enzyme E2 18 [K10688; EC 2.3.2.23, 2.3.2.25]
109210585: probable ubiquitin-conjugating enzyme E2 18 [K10688; EC 2.3.2.23, 2.3.2.25]
109215162: probable ubiquitin-conjugating enzyme E2 18 [K10688; EC 2.3.2.23, 2.3.2.25]
109229700: E3 ubiquitin-protein ligase UPL7 [K10588; EC 2.3.2.26]
109211957: E3 ubiquitin-protein ligase UPL6 [K10589; EC 2.3.2.26]
109213682: E3 ubiquitin-protein ligase UPL3-like [K10590; EC 2.3.2.26]
109238724: E3 ubiquitin-protein ligase UPL3 [K10590; EC 2.3.2.26]
109242670: E3 ubiquitin-protein ligase UPL4 isoform X1 [K10590; EC 2.3.2.26]
109236552: E3 ubiquitin-protein ligase UPL2-like [K10592; EC 2.3.2.26]
109229032: E3 ubiquitin-protein ligase UPL1 [K10592; EC 2.3.2.26]
109240214: probable ubiquitin conjugation factor E4 [K10597; EC 2.3.2.27]
109231859: E3 ubiquitin-protein ligase CHIP-like [K09561; EC 2.3.2.27]
109213186: E3 ubiquitin-protein ligase CHIP-like isoform X1 [K09561; EC 2.3.2.27]
109231362: E3 ubiquitin-protein ligase CHIP-like [K09561; EC 2.3.2.27]
109205811: peptidyl-prolyl cis-trans isomerase CYP65 isoform X1 [K10598; EC 5.2.1.8]
109238758: pre-mRNA-processing factor 19 homolog 2-like [K10599; EC 2.3.2.27]
109238777: pre-mRNA-processing factor 19 homolog 1-like [K10599; EC 2.3.2.27]
109210420: E3 ubiquitin-protein ligase SINAT3-like [K04506; EC 2.3.2.27]
109235774: E3 ubiquitin-protein ligase SINAT2-like [K04506; EC 2.3.2.27]
109243718: E3 ubiquitin-protein ligase SINAT5-like [K04506; EC 2.3.2.27]
109210178: E3 ubiquitin-protein ligase SINAT5 [K04506; EC 2.3.2.27]
109205832: E3 ubiquitin-protein ligase SINAT2-like [K04506; EC 2.3.2.27]
109223754: E3 ubiquitin-protein ligase SINA-like 7 [K04506; EC 2.3.2.27]
109223756: putative E3 ubiquitin-protein ligase SINA-like 6 [K04506; EC 2.3.2.27]
109226829: E3 ubiquitin-protein ligase SINAT3-like [K04506; EC 2.3.2.27]
109208873: E3 ubiquitin-protein ligase SINAT5-like [K04506; EC 2.3.2.27]
109242843: E3 ubiquitin-protein ligase COP1-like isoform X1 [K10143; EC 2.3.2.27]
109212504: WD repeat-containing protein RUP2 [K10143; EC 2.3.2.27]
109226603: E3 ubiquitin-protein ligase COP1-like [K10143; EC 2.3.2.27]
109216358: E3 ubiquitin-protein ligase COP1-like isoform X1 [K10143; EC 2.3.2.27]
109227530: E3 ubiquitin-protein ligase MIEL1-like [K10144; EC 2.3.2.27]
109240553: E3 ubiquitin-protein ligase MIEL1-like [K10144; EC 2.3.2.27]
109229670: E3 ubiquitin-protein ligase MIEL1-like [K10144; EC 2.3.2.27]
109209308: E3 ubiquitin-protein ligase MIEL1-like [K10144; EC 2.3.2.27]
109243760: LOW QUALITY PROTEIN: E3 ubiquitin-protein ligase MIEL1-like [K10144; EC 2.3.2.27]
109210987: E3 ubiquitin-protein ligase MIEL1-like [K10144; EC 2.3.2.27]
109226925: E4 SUMO-protein ligase PIAL2-like isoform X1 [K04706; EC 2.3.2.-]
109226924: E4 SUMO-protein ligase PIAL2-like isoform X1 [K04706; EC 2.3.2.-]
109240572: ERAD-associated E3 ubiquitin-protein ligase HRD1B-like isoform X1 [K10601; EC 2.3.2.27]
109205346: ERAD-associated E3 ubiquitin-protein ligase HRD1B-like [K10601; EC 2.3.2.27]
109228850: E3 ubiquitin-protein ligase FANCL isoform X1 [K10606; EC 2.3.2.27]
109217886: RING-box protein 1a-like [K03868; EC 2.3.2.32]
109239640: RING-box protein 1a-like isoform X1 [K03868; EC 2.3.2.32]
109221000: RING-box protein 1a-like [K03868; EC 2.3.2.32]
109225596: RING-box protein 1a [K03868; EC 2.3.2.32]
109223502: cullin-1 [K03347]
109227528: cullin-1-like [K03347]
109215598: SKP1-like protein 1A [K03094]
109216034: SKP1-like protein 11 [K03094]
109220611: SKP1-like protein 1A [K03094]
109211221: SKP1-like protein 11 [K03094]
109213415: SKP1-like protein 11 [K03094]
109213416: SKP1-like protein 11 [K03094]
109219570: SKP1-like protein 1A [K03094]
109231820: SKP1-like protein 1B [K03094]
109217021: SKP1-like protein 11 [K03094]
109217023: SKP1-like protein 12 [K03094]
109217024: SKP1-like protein 12 [K03094]
109242672: SKP1-like protein 11 [K03094]
109242674: SKP1-like protein 11 [K03094]
109226018: SKP1-like protein 11 [K03094]
109218266: SKP1-like protein 11 [K03094]
109219442: SKP1-like protein 11 [K03094]
109239303: E3 ubiquitin ligase complex SCF subunit sconC-like [K03094]
109212856: SKP1-like protein 1A [K03094]
109212042: SKP1-like protein 11 [K03094]
109218811: SKP1-like protein 3 isoform X1 [K03094]
109234875: SKP1-like protein 1B [K03094]
109222050: SKP1-like protein 4 [K03094]
109227748: SKP1-like protein 11 [K03094]
109229641: F-box protein SKP2A-like isoform X1 [K03875]
109206274: transcription elongation factor B polypeptide 1 [K03872]
109220994: uncharacterized protein LOC109220994 [K03873]
109221196: uncharacterized protein LOC109221196 [K03873]
109205533: uncharacterized protein LOC109205533 isoform X1 [K03873]
109207195: cullin-3A-like [K03869]
109206477: cullin-3A-like [K03869]
109243013: cullin-4 [K10609]
109218520: DNA damage-binding protein 1 isoform X1 [K10610]
109225064: DNA damage-binding protein 1-like [K10610]
109231397: protein DAMAGED DNA-BINDING 2 [K10140]
109235560: DNA excision repair protein ERCC-8-like isoform X1 [K10570]
109229404: light-mediated development protein DET1 isoform X1 [K10571]
109234127: anaphase-promoting complex subunit 11 [K03358]
109236812: anaphase-promoting complex subunit 11-like [K03358]
109206131: anaphase-promoting complex subunit 2 [K03349]
109232943: cell division cycle 20.1, cofactor of APC complex-like [K03363]
109214214: cell division cycle 20.5, cofactor of APC complex-like [K03363]
109214126: cell division cycle 20.2, cofactor of APC complex-like [K03363]
109223276: cell division cycle 20.2, cofactor of APC complex-like [K03363]
109235715: protein FIZZY-RELATED 2-like [K03364]
109238400: protein FIZZY-RELATED 2-like [K03364]
109225608: protein FIZZY-RELATED 3 [K03364]
109239128: anaphase-promoting complex subunit 1 [K03348]
109227011: cell division cycle protein 27 homolog B isoform X1 [K03350]
109244777: anaphase-promoting complex subunit 4 [K03351]
109241942: anaphase-promoting complex subunit 5 [K03352]
109226713: anaphase-promoting complex subunit 6 [K03353]
109232315: anaphase-promoting complex subunit 7 [K03354]
109237471: anaphase-promoting complex subunit 8 isoform X1 [K03355]
109214812: anaphase-promoting complex subunit 10 isoform X1 [K03357]
109222378: anaphase-promoting complex subunit 13-like [K12456]
109217540: anaphase-promoting complex subunit 13-like [K12456]

The pathway described above: Ubiquitin mediated proteolysis - Nicotiana attenuata (coyote tobacco)
KEGG pathway nau04120
Class: Genetic Information Processing > Folding, sorting and degradation
